A KEGG organism pathway
Organism: Pseudoalteromonas tetraodonis (Prokaryotes > Bacteria > other Gammaproteobacteria > Pseudoalteromonas)
The steps and any description are KEGG's general ones. This genome's genes are matched to them by orthology.

Genes
* icd (PTET_a1507): isocitrate dehydrogenase [K00031; EC 1.1.1.42]
* icd (PTET_a1947): isocitrate dehydrogenase [K00031; EC 1.1.1.42]
* hmgL (PTET_a1732): hydroxymethylglutaryl-CoA lyase [K01640; EC 4.1.3.4]
* fadD (PTET_b0717): long-chain acyl-CoA synthetase [K01897; EC 6.2.1.3]
* nudC (PTET_a1272): NAD+ diphosphatase [K03426; EC 3.6.1.22]
* katE (PTET_a0615): catalase [K03781; EC 1.11.1.6]
* katE (PTET_b0697): catalase [K03781; EC 1.11.1.6]
* PTET_a2076: superoxide dismutase, Fe-Mn family [K04564; EC 1.15.1.1]

This pathway is Peroxisome - Pseudoalteromonas tetraodonis.
KEGG pathway ptd04146
Class: Cellular Processes > Transport and catabolism

Peroxisomes are essential organelles that play a key role in redox signalling and lipid homeostasis. They contribute to many crucial metabolic processes such as fatty acid oxidation, biosynthesis of ether lipids and free radical detoxification. The biogenesis of peroxisomes starts with the early peroxins PEX3, PEX16 and PEX19 and proceeds via several steps. The import of membrane proteins into peroxisomes needs PEX19 for recognition, targeting and insertion via docking at PEX3. Matrix proteins in the cytosol are recognized by peroxisomal targeting signals (PTS) and transported to the docking complex at the peroxisomal membrane. Peroxisomes' deficiencies lead to severe and often fatal inherited peroxisomal disorders (PD). PDs are usually classified in two groups. The first group is disorders of peroxisome biogenesis which include Zellweger syndrome, and the second group is single peroxisomal enzyme deficiencies.
